Organism: Sungouiella intermedia. Proteins placed by automatic annotation (unreviewed entries).

Sub-pathway: L-glutamate from 2-oxoglutarate and L-glutamine (NADP(+) route)
Step 1 of 1: glutamate synthase (NADPH) (EC 1.4.1.13); glutamate synthase (NADH) (EC 1.4.1.14). Genes: SAMEA4029010_CIC11G00000000803 (A0A1L0BG92)
  2 L-glutamate + NADP(+) = L-glutamine + 2-oxoglutarate + NADPH + H(+) [RHEA:15501]
  2 L-glutamate + NAD(+) = L-glutamine + 2-oxoglutarate + NADH + H(+) [RHEA:13753]

Pathway: L-glutamate biosynthesis via GLT pathway (amino-acid biosynthesis) in Sungouiella intermedia.
